# Acinetobacter indicus SGAir0564

Carbohydrate-active enzymes of this genome, by CAZy family (locus or protein name [GenBank protein]).
Taxonomy ID: 756892
Lineage: cellular organisms; Bacteria; Pseudomonadati; Pseudomonadota; Gammaproteobacteria; Moraxellales; Moraxellaceae; Acinetobacter
Glycoside Hydrolases (GH) in 11 proteins; GlycosylTransferases (GT) in 21 proteins; Carbohydrate Esterases (CE) in 3 proteins; Carbohydrate-Binding Modules (CBM) in 4 proteins

GH3 (1): CTZ23_02390 [AVH13257.1]
GH23 (4): CTZ23_10585 [AVH14683.1]; CTZ23_12950 [AVH15091.1]; CTZ23_06705 [AVH14007.1]; CTZ23_10600 [AVH14686.1]
GH23+CBM50+CBM50+CBM50+CBM50+CBM50+CBM50+CBM50+CBM50 (1): CTZ23_04705 [AVH13650.1]
GH24 (1): CTZ23_08680 [AVH14355.1]
GH25 (1): CTZ23_14440 [AVH15362.1]
GH103 (2): CTZ23_15145 [AVH15479.1]; CTZ23_05005 (MltB) [AVH13695.1]
GT2 (2): CTZ23_10835 (PgaC) [AVH14730.1]; CTZ23_03565 [AVH13453.1]
GT2+GT2 (1): CTZ23_03020 [AVH15535.1]
GT4 (5): CTZ23_03025 [AVH13358.1]; CTZ23_14885 [AVH15434.1]; CTZ23_03030 [AVH13359.1]; CTZ23_14910 [AVH15439.1]; CTZ23_12635 [AVH15036.1]
GT19 (1): CTZ23_07780 [AVH14197.1]
GT20 (1): CTZ23_03545 [AVH13449.1]
GT25 (1): CTZ23_03035 [AVH13360.1]
GT28 (1): CTZ23_00610 (MurG) [AVH12955.1]
GT30 (1): CTZ23_00725 [AVH12977.1]
GT51 (3): CTZ23_01445 [AVH13094.1]; CTZ23_05205 (MrcB) [AVH13731.1]; CTZ23_04320 (MtgA) [AVH13579.1]
GT81 (1): CTZ23_09430 [AVH14486.1]
GT119 (2): CTZ23_06395 (RodA) [AVH13953.1]; CTZ23_14070 (FtsW) [AVH15291.1]
GT121 (2): CTZ23_03060 [AVH13365.1]; CTZ23_01525 [AVH15514.1]
CE4 (1): CTZ23_00530 [AVH12941.1]
CE4+GH153 (1): CTZ23_11670 (PgaB) [AVH14869.1]
CE11 (1): CTZ23_00640 [AVH12961.1]
CBM50 (3): CTZ23_09555 [AVH14507.1]; CTZ23_14515 [AVH15371.1]; CTZ23_11340 [AVH14817.1]